A KEGG organism pathway
Organism: Alistipes senegalensis (Prokaryotes > Bacteria > Bacteroidota > Alistipes)
Projected from a reference pathway through KEGG orthologs, so not all of it need apply to this organism.
Only part of this genome's gene assignments is listed here.

Reactions:
L-Glutamine => Carbamoyl phosphate. 2 ATP + L-Glutamine + HCO3- + H2O <=> 2 ADP + Orthophosphate + L-Glutamate + Carbamoyl phosphate (R00575, EC 6.3.5.5). Catalysed by carbamoyl-phosphate synthase large subunit: carB (NQ519_02595); carbamoyl-phosphate synthase small subunit: carA (NQ519_02600).
Carbamoyl phosphate => N-Carbamoyl-L-aspartate. Carbamoyl phosphate + L-Aspartate <=> Orthophosphate + N-Carbamoyl-L-aspartate (R01397, EC 2.1.3.2). Catalysed by aspartate carbamoyltransferase catalytic subunit: pyrB (NQ519_02565).
Orotate + 5-Phospho-alpha-D-ribose 1-diphosphate <=> Orotidine 5'-phosphate. Orotidine 5'-phosphate + Diphosphate <=> Orotate + 5-Phospho-alpha-D-ribose 1-diphosphate (R01870, EC 2.4.2.10). Catalysed by orotate phosphoribosyltransferase: pyrE (NQ519_02570).
Orotidine 5'-phosphate => UMP. Orotidine 5'-phosphate <=> UMP + CO2 (R00965, EC 4.1.1.23). Catalysed by orotidine-5'-phosphate decarboxylase: pyrF (NQ519_02580).
dUMP => dTMP. dUMP + 5,10-Methylenetetrahydrofolate <=> Dihydrofolate + dTMP (R02101, EC 2.1.1.45). Catalysed by thymidylate synthase: thyA (NQ519_03375).
UMP <=> UDP. ATP + UMP <=> ADP + UDP (R00158, EC 2.7.4.22). Catalysed by uridylate kinase: pyrH (NQ519_08140).
Uracil => UMP. UMP + Diphosphate <=> Uracil + 5-Phospho-alpha-D-ribose 1-diphosphate (R00966, EC 2.4.2.9). Catalysed by uracil phosphoribosyltransferase: upp (NQ519_07510).
UMP => Uridine. UMP + H2O <=> Uridine + Orthophosphate (R00963, EC 3.1.3.5). Catalysed by 5'/3'-nucleotidase: surE (NQ519_05890).
dUMP => Deoxyuridine. dUMP + H2O <=> Deoxyuridine + Orthophosphate (R02102, EC 3.1.3.5). Catalysed by 5'/3'-nucleotidase: surE.
dTMP => Thymidine. dTMP + H2O <=> Thymidine + Orthophosphate (R01569, EC 3.1.3.5). Catalysed by 5'/3'-nucleotidase: surE.
UTP => dUTP. UTP + Formate <=> dUTP + CO2 + H2O (R11635, EC 1.1.98.6). Catalysed by ribonucleoside-triphosphate reductase (formate): nrdD (NQ519_15215).
CMP => Cytidine. CMP + H2O <=> Cytidine + Orthophosphate (R00511, EC 3.1.3.5). Catalysed by 5'/3'-nucleotidase: surE.
CMP <=> CDP. ATP + CMP <=> ADP + CDP (R00512, EC 2.7.4.25). Catalysed by CMP/dCMP kinase: cmk (NQ519_07710).
dCMP => dUMP. dCMP + H2O <=> dUMP + Ammonia (R01663, EC 3.5.4.12). Catalysed by dCMP deaminase: NQ519_02035.
dCMP => Deoxycytidine. dCMP + H2O <=> Deoxycytidine + Orthophosphate (R01664, EC 3.1.3.5). Catalysed by 5'/3'-nucleotidase: surE.
dCMP <=> dCDP. ATP + dCMP <=> ADP + dCDP (R01665, EC 2.7.4.25). Catalysed by CMP/dCMP kinase: cmk.
CTP => dCTP. CTP + Formate <=> dCTP + CO2 + H2O (R11636, EC 1.1.98.6). Catalysed by ribonucleoside-triphosphate reductase (formate): nrdD.
3'-UMP => Uridine. 3'-UMP + H2O <=> Uridine + Orthophosphate (R01877, EC 3.1.3.6). Catalysed by 5'/3'-nucleotidase: surE.
3'-CMP => Cytidine. 3'-CMP + H2O <=> Cytidine + Orthophosphate (R02370, EC 3.1.3.6). Catalysed by 5'/3'-nucleotidase: surE.

This pathway is Pyrimidine metabolism - Alistipes senegalensis.
KEGG pathway asen00240
Class: Metabolism > Nucleotide metabolism
